Mismatch repair - Crocuta crocuta (spotted hyena)
KEGG pathway ccru03430
Organism: Crocuta crocuta (spotted hyena) (Eukaryotes > Animals > Mammals > Carnivora)
Derived from the reference map by orthology, which does not show that the pathway is active here.
Only part of this genome's gene assignments is listed here.
Class: Genetic Information Processing > Replication and repair

[Genes]
POLD1 (144217458): DNA polymerase delta subunit 1 [K02327; EC 2.7.7.7]
POLD2 (144233017): DNA polymerase delta subunit 2 [K02328]
POLD3 (144241875): DNA polymerase delta subunit 3 [K03504]
POLD4 (144237689): DNA polymerase delta subunit 4 [K03505]
PCNA (144233876): proliferating cell nuclear antigen [K04802]
RPA1 (144219660): replication factor A1 [K07466]
MLH1 (144223536): DNA mismatch repair protein MLH1 [K08734]
MSH2 (144219264): DNA mismatch repair protein MSH2 [K08735]
MSH3 (144228079): DNA mismatch repair protein MSH3 [K08736]
MSH6 (144219295): DNA mismatch repair protein MSH6 [K08737]
RPA3 (144232489): replication factor A3 [K10740]
LIG1 (144217626): DNA ligase 1 [K10747; EC 6.5.1.1, 6.5.1.6, 6.5.1.7]
RFC1 (144227320): replication factor C subunit 1 [K10754]
RFC4 (144223604): replication factor C subunit 2/4 [K10755]
RFC2 (144242827): replication factor C subunit 2/4 [K10755]
RFC3 (144222050): replication factor C subunit 3/5 [K10756]
RFC5 (144233196): replication factor C subunit 3/5 [K10756]
